Organism: Coffea canephora
Source: MapMan bin assignment (PLAZA 5.0)

Genes assigned to this bin (1):
- Cc04_g02170

MapMan bin: Protein homeostasis > ubiquitin-proteasome system > ubiquitin-fold protein deconjugation > ubiquitin deconjugation > UBP deubiquitinase activities > deubiquitinase (UBP6-7)
Identifier: 19.2.3.1.1.4
Parent bin: Protein homeostasis > ubiquitin-proteasome system > ubiquitin-fold protein deconjugation > ubiquitin deconjugation > UBP deubiquitinase activities
